EIF5A hypusination in Sulfurisphaera ohwakuensis

Class: Protein modification. Proteins placed by automatic annotation (unreviewed entries).

Member: deoxyhypusine synthase (EC 2.5.1.46). Genes: dys (D1869_07490, A0A650CGV6)
  [eIF5A protein]-L-lysine + spermidine = [eIF5A protein]-deoxyhypusine + propane-1,3-diamine [RHEA:33299]
